Riboflavin biosynthesis in Methanobacterium paludis

Class: Cofactor biosynthesis. Proteins placed by automatic annotation (unreviewed entries).

Sub-pathway: 2-hydroxy-3-oxobutyl phosphate from D-ribulose 5-phosphate
Step 1 of 1: 3,4-dihydroxy-2-butanone-4-phosphate synthase (EC 4.1.99.12). Genes: ribB (MSWAN_0520, F6D523), MSWAN_0041 (F6D7E7)
  D-ribulose 5-phosphate = (2S)-2-hydroxy-3-oxobutyl phosphate + formate + H(+) [RHEA:18457]

Sub-pathway: riboflavin from 2-hydroxy-3-oxobutyl phosphate and 5-amino-6-(D-ribitylamino)uracil
Step 1 of 2: 6,7-dimethyl-8-ribityllumazine synthase (EC 2.5.1.78). Genes: ribH (MSWAN_2310, F6D5G3)
  (2S)-2-hydroxy-3-oxobutyl phosphate + 5-amino-6-(D-ribitylamino)uracil = 6,7-dimethyl-8-(1-D-ribityl)lumazine + phosphate + 2 H2O + H(+) [RHEA:26152]
Step 2 of 2: riboflavin synthase (EC 2.5.1.9). Genes: MSWAN_0452 (F6D470)
  2 6,7-dimethyl-8-(1-D-ribityl)lumazine + H(+) = 5-amino-6-(D-ribitylamino)uracil + riboflavin [RHEA:20772]

Not placed at a step:
Member: 2,5-diamino-6-(ribosylamino)-4(3H)-pyrimidinone 5'-phosphate reductase (EC 1.1.1.302). Genes: MSWAN_0486 (F6D4P0)
  2,5-diamino-6-(1-D-ribitylamino)pyrimidin-4(3H)-one 5'-phosphate + NAD(+) = 2,5-diamino-6-(1-D-ribosylamino)pyrimidin-4(3H)-one 5'-phosphate + NADH + H(+) [RHEA:27274]
  2,5-diamino-6-(1-D-ribitylamino)pyrimidin-4(3H)-one 5'-phosphate + NADP(+) = 2,5-diamino-6-(1-D-ribosylamino)pyrimidin-4(3H)-one 5'-phosphate + NADPH + H(+) [RHEA:27278]
Member: 2-amino-5-formylamino-6-ribosylaminopyrimidin-4(3H)-one 5'-monophosphate deformylase (EC 3.5.1.102). Genes: arfB (MSWAN_0504, F6D4Q8)
  2-amino-5-formylamino-6-(5-phospho-D-ribosylamino)pyrimidin-4(3H)-one + H2O = 2,5-diamino-6-(1-D-ribosylamino)pyrimidin-4(3H)-one 5'-phosphate + formate + H(+) [RHEA:27282]
